# Phenylalanine metabolism - Actinoplanes oblitus
KEGG pathway aou00360
Organism: Actinoplanes oblitus (Prokaryotes > Bacteria > Actinomycetota > Actinoplanes)
Derived from the reference map by orthology, which does not show that the pathway is active here.
Class: Metabolism > Amino acid metabolism

## Trans-cinnamate degradation, trans-cinnamate => acetyl-CoA (module M00545, partly present)
(1) trans-Cinnamate => cis-3-(3-Carboxyethenyl)-3,5-cyclohexadiene-1,2-diol. trans-Cinnamate + Oxygen + NADH + H+ <=> cis-3-(3-Carboxyethenyl)-3,5-cyclohexadiene-1,2-diol + NAD+ (R06783, EC 1.14.12.19). Catalysed by 3-phenylpropionate/trans-cinnamate dioxygenase ferredoxin component: ACTOB_001832.
(2) cis-3-(3-Carboxyethenyl)-3,5-cyclohexadiene-1,2-diol => trans-2,3-Dihydroxycinnamate. Reaction R06785. No gene is listed for this step.
(3) From the substrate of step 1: trans-Cinnamate => trans-3-Hydroxycinnamate. Reaction R06781. No gene is listed for this step.
(4) trans-3-Hydroxycinnamate => trans-2,3-Dihydroxycinnamate. trans-3-Hydroxycinnamate + Oxygen + NADH + H+ <=> trans-2,3-Dihydroxycinnamate + H2O + NAD+ (R06787, EC 1.14.13.127). Catalysed by 3-(3-hydroxy-phenyl)propionate hydroxylase: ACTOB_005561.
(5) trans-2,3-Dihydroxycinnamate => 2-Hydroxy-6-ketononatrienedioate. Reaction R06788. No gene is listed for this step.
(6) 2-Hydroxy-6-ketononatrienedioate => 2-Hydroxy-2,4-pentadienoate. Reaction R06789. No gene is listed for this step.
(7) 2-Hydroxy-2,4-pentadienoate => 4-Hydroxy-2-oxopentanoate. 2-Hydroxy-2,4-pentadienoate + H2O <=> 4-Hydroxy-2-oxopentanoate (R02601, EC 4.2.1.80). Catalysed by 2-keto-4-pentenoate hydratase: ACTOB_004113.
(8) 4-Hydroxy-2-oxopentanoate => Acetaldehyde. Acetaldehyde + Pyruvate <=> 4-Hydroxy-2-oxopentanoate (R00750, EC 4.1.3.39). Catalysed by 4-hydroxy 2-oxovalerate aldolase: dmpG (ACTOB_004115).
(9) Acetaldehyde <=> Acetyl-CoA. Acetaldehyde + CoA + NAD+ <=> Acetyl-CoA + NADH + H+ (R00228, EC 1.2.1.10). Catalysed by acetaldehyde dehydrogenase: ACTOB_004114.

## Phenylacetate degradation, phenylaxetate => acetyl-CoA/succinyl-CoA (module M00878, partly present)
(1) Phenylacetic acid => Phenylacetyl-CoA. Reaction R02539. No gene is listed for this step.
(2) Phenylacetyl-CoA => 2-(1,2-Epoxy-1,2-dihydrophenyl)acetyl-CoA. Phenylacetyl-CoA + Oxygen + NADPH + H+ <=> 2-(1,2-Epoxy-1,2-dihydrophenyl)acetyl-CoA + H2O + NADP+ (R09838, EC 1.14.13.149). Catalysed by ring-1,2-phenylacetyl-CoA epoxidase subunit PaaA: paaA (ACTOB_002798); ring-1,2-phenylacetyl-CoA epoxidase subunit PaaB: paaB (ACTOB_002799); ring-1,2-phenylacetyl-CoA epoxidase subunit PaaC: paaC (ACTOB_002800); ring-1,2-phenylacetyl-CoA epoxidase subunit PaaD: paaJ (ACTOB_002801); ring-1,2-phenylacetyl-CoA epoxidase subunit PaaE: paaK (ACTOB_002802).
(3) 2-(1,2-Epoxy-1,2-dihydrophenyl)acetyl-CoA <=> 2-Oxepin-2(3H)-ylideneacetyl-CoA (R09837, EC 5.3.3.18). Catalysed by 2-(1,2-epoxy-1,2-dihydrophenyl)acetyl-CoA isomerase: ACTOB_006090, ACTOB_008183.
(4) 2-Oxepin-2(3H)-ylideneacetyl-CoA => 3-Oxo-5,6-dehydrosuberyl-CoA semialdehyde. Reaction R09836. No gene is listed for this step.
(5) 3-Oxo-5,6-dehydrosuberyl-CoA semialdehyde => 3-Oxo-5,6-dehydrosuberyl-CoA. Reaction R09820. No gene is listed for this step.
(6) 3-Oxo-5,6-dehydrosuberyl-CoA => 5-Carboxy-2-pentenoyl-CoA. 3-Oxo-5,6-dehydrosuberyl-CoA + CoA <=> 5-Carboxy-2-pentenoyl-CoA + Acetyl-CoA (R09839, EC 2.3.1.223). Catalysed by 2-(1,2-epoxy-1,2-dihydrophenyl)acetyl-CoA isomerase: ACTOB_006090, ACTOB_008183.
(7) 5-Carboxy-2-pentenoyl-CoA => (3S)-3-Hydroxyadipyl-CoA. 5-Carboxy-2-pentenoyl-CoA + H2O <=> (3S)-3-Hydroxyadipyl-CoA (R06942, EC 4.2.1.17). Catalysed by enoyl-CoA hydratase: ACTOB_007686.
(8) (3S)-3-Hydroxyadipyl-CoA => 3-Oxoadipyl-CoA. (3S)-3-Hydroxyadipyl-CoA + NAD+ <=> 3-Oxoadipyl-CoA + NADH + H+ (R06941, EC 1.1.1.157). Catalysed by 3-hydroxybutyryl-CoA dehydrogenase: ACTOB_006433, ACTOB_007719.
(9) 3-Oxoadipyl-CoA => Succinyl-CoA. Reaction R00829. No gene is listed for this step.

## Further reactions
- 3-(3-Hydroxyphenyl)propanoic acid => 3-(2,3-Dihydroxyphenyl)propanoate. 3-(3-Hydroxyphenyl)propanoic acid + Oxygen + NADH + H+ <=> 3-(2,3-Dihydroxyphenyl)propanoate + H2O + NAD+ (R06786, EC 1.14.13.127). Catalysed by 3-(3-hydroxy-phenyl)propionate hydroxylase: ACTOB_005561.
- Phenylpropanoate => cis-3-(Carboxy-ethyl)-3,5-cyclo-hexadiene-1,2-diol. Phenylpropanoate + Oxygen + NADH + H+ <=> cis-3-(Carboxy-ethyl)-3,5-cyclo-hexadiene-1,2-diol + NAD+ (R06782, EC 1.14.12.19). Catalysed by 3-phenylpropionate/trans-cinnamate dioxygenase ferredoxin component: ACTOB_001832.
- Phenylpyruvate <=> L-Phenylalanine. L-Phenylalanine + 2-Oxoglutarate <=> Phenylpyruvate + L-Glutamate (R00694, EC 2.6.1.1, 2.6.1.9). Catalysed by aspartate aminotransferase: ACTOB_003016; histidinol-phosphate aminotransferase: cobC (ACTOB_001137), ACTOB_001740, hisC (ACTOB_008363).
- Phenylpyruvate => 2-Hydroxyphenylacetate. Phenylpyruvate + Oxygen <=> 2-Hydroxyphenylacetate + CO2 (R01372, EC 1.13.11.27). Catalysed by 4-hydroxyphenylpyruvate dioxygenase: hppD (ACTOB_008361).
- 2-Phenylacetamide => Phenylacetic acid. 2-Phenylacetamide + H2O <=> Phenylacetic acid + Ammonia (R02540, EC 3.5.1.4). Catalysed by amidase: ACTOB_000803, ACTOB_004740, ACTOB_006110.
- L-Phenylalanine => 2-Phenylacetamide. L-Phenylalanine + Oxygen <=> 2-Phenylacetamide + CO2 (R00698, EC 1.11.1.21). Catalysed by catalase-peroxidase: katG (ACTOB_005133).
- Phenethylamine <=> Phenylacetaldehyde. Phenethylamine + Oxygen + H2O <=> Phenylacetaldehyde + Ammonia + Hydrogen peroxide (R02613, EC 1.4.3.21). Catalysed by primary-amine oxidase: ACTOB_005465.

## Compounds on the reference map, across all species
Pyruvate; Acetyl-CoA; Succinate; L-Phenylalanine; L-Tyrosine; Acetaldehyde; Succinyl-CoA; Fumarate; Phenylpyruvate; trans-Cinnamate; Benzoyl-CoA; Phenylacetyl-CoA; 2-Hydroxy-2,4-pentadienoate; Phenylacetaldehyde; 4-Hydroxyphenylacetate; 3-(2-Hydroxyphenyl)propanoate; trans-2-Hydroxycinnamate; alpha-Oxo-benzeneacetic acid; 3-Oxoadipyl-CoA; D-Phenylalanine; 2-Phenylacetamide; 2-Hydroxy-3-phenylpropenoate; N-Acetyl-L-phenylalanine; 4-Hydroxy-2-oxopentanoate; 3-(2,3-Dihydroxyphenyl)propanoate; Phenylacetylglutamine; 2-Hydroxy-6-oxonona-2,4-diene-1,9-dioate; Phenethylamine; 3-Hydroxyphenylacetate; Phenylacetylglycine; Phenyllactate; Phenylpropanoate; 2-Hydroxyphenylacetate; Phenylethyl alcohol; 2,6-Dihydroxyphenylacetate; Phenylacetic acid; 3-(3-Hydroxyphenyl)propanoic acid; cis-3-(Carboxy-ethyl)-3,5-cyclo-hexadiene-1,2-diol; trans-3-Hydroxycinnamate; cis-3-(3-Carboxyethenyl)-3,5-cyclohexadiene-1,2-diol; trans-2,3-Dihydroxycinnamate; 2-Hydroxy-6-ketononatrienedioate; 5-Carboxy-2-pentenoyl-CoA; (3S)-3-Hydroxyadipyl-CoA; Phenylglyoxylyl-CoA; 3-Oxo-5,6-dehydrosuberyl-CoA; 3-Oxo-5,6-dehydrosuberyl-CoA semialdehyde; 2-Oxepin-2(3H)-ylideneacetyl-CoA; 2-(1,2-Epoxy-1,2-dihydrophenyl)acetyl-CoA; Polyporic acid

## Related pathways
- Glycolysis / Gluconeogenesis; Citrate cycle (TCA cycle); Tyrosine metabolism; Benzoate degradation; Phenylalanine, tyrosine and tryptophan biosynthesis; Styrene degradation
